L-leucine biosynthesis in Bradyrhizobium archetypum

Class: Amino-acid biosynthesis. Proteins placed by automatic annotation (unreviewed entries).

Sub-pathway: L-leucine from 3-methyl-2-oxobutanoate
Step 1 of 4: 2-isopropylmalate synthase (EC 2.3.3.13). Genes: leuA (HCN50_15030, A0A7Y4H6C6)
  3-methyl-2-oxobutanoate + acetyl-CoA + H2O = (2S)-2-isopropylmalate + CoA + H(+) [RHEA:21524]
Step 2 of 4: 3-isopropylmalate dehydratase (EC 4.2.1.33). Genes: leuD (HCN50_30720, A0A7Y4HB78), leuC (HCN50_30685, A0A7Y4M5Z6)
  (2R,3S)-3-isopropylmalate = (2S)-2-isopropylmalate [RHEA:32287]
Step 3 of 4: 3-isopropylmalate dehydrogenase (EC 1.1.1.85). Genes: leuB (HCN50_30760, A0A7Y4M602)
  (2R,3S)-3-isopropylmalate + NAD(+) = 4-methyl-2-oxopentanoate + CO2 + NADH [RHEA:32271]
Step 4 of 4: branched-chain-amino-acid transaminase (EC 2.6.1.42). Genes: HCN50_13160 (A0A7Y4H3X9)
  L-valine + 2-oxoglutarate = 3-methyl-2-oxobutanoate + L-glutamate [RHEA:24813]
  L-isoleucine + 2-oxoglutarate = (S)-3-methyl-2-oxopentanoate + L-glutamate [RHEA:24801]
  L-leucine + 2-oxoglutarate = 4-methyl-2-oxopentanoate + L-glutamate [RHEA:18321]
